Organism: Duganella callida. Proteins placed by automatic annotation (unreviewed entries).

Other members. Genes: shc (E4L98_23035, A0A4Y9S4Y7)

Pathway: hopanoid biosynthesis (secondary metabolite biosynthesis) in Duganella callida.
